Pathway: Methane metabolism - Streptomyces griseoviridis
KEGG pathway sgd00680
Organism: Streptomyces griseoviridis (Prokaryotes > Bacteria > Actinomycetota > Streptomyces)
Projected from a reference pathway through KEGG orthologs, so not all of it need apply to this organism.
Class: Metabolism > Energy metabolism

Methane is metabolized principally by methanotrophs and methanogens in the global carbon cycle. Methanotrophs consume methane as the only source of carbon, while methanogens produce methane as a metabolic byproduct. Methylotrophs, which are microorganisms that can obtain energy for growth by oxidizing one-carbon compounds, such as methanol and methane, are situated between methanotrophs and methanogens. Methanogens can obtain energy for growth by converting a limited number of substrates to methane under anaerobic conditions. Three types of methanogenic pathways are known: CO2 to methane, methanol to methane, and acetate to methane. Methanogens use 2-mercaptoethanesulfonate (CoM; coenzyme M) as the terminal methyl carrier in methanogenesis and have four enzymes for CoM biosynthesis. Coenzyme B-Coenzyme M heterodisulfide reductase (Hdr), requiring for the final reaction steps of methanogenic pathway, is divided into two types: cytoplasmic HdrABC in most methanogens and membrane-bound HdrED in Methanosarcina species. In methanotrophs and methyltrophs methane is oxidized to form formaldehyde, which is at the diverging point for further oxidation to CO2 for energy source and assimilation for biosynthesis. There are three pathways that convert formaldehyde to C2 or C3 compounds: serine pathway, ribulose monophosphate pathway, and xylulose monophosphate pathway. The first two pathways are found in prokaryotes and the third is found in yeast. As a special case of methylotrophs, various amines can be used as carbon sources in trimethylamine metabolism.

Serine biosynthesis, glycerate-3P => serine (module M00020, complete in this genome):
1. 3-Phospho-D-glycerate => 3-Phosphonooxypyruvate. 3-Phospho-D-glycerate + NAD+ <=> 3-Phosphonooxypyruvate + NADH + H+ (R01513, EC 1.1.1.95). Catalysed by D-3-phosphoglycerate dehydrogenase / 2-oxoglutarate reductase: ELQ87_11990, ELQ87_26130, ELQ87_36100.
2. 3-Phosphonooxypyruvate => O-Phospho-L-serine. O-Phospho-L-serine + 2-Oxoglutarate <=> 3-Phosphonooxypyruvate + L-Glutamate (R04173, EC 2.6.1.52). Catalysed by phosphoserine aminotransferase: serC (ELQ87_21680).
3. O-Phospho-L-serine => L-Serine. O-Phospho-L-serine + H2O <=> L-Serine + Orthophosphate (R00582, EC 3.1.3.3). Catalysed by phosphoserine phosphatase: serB (ELQ87_30555).

F420 biosynthesis, archaea (module M00378, partly present):
1. 5-Amino-6-(1-D-ribitylamino)uracil => 5-Amino-5-(4-hydroxybenzyl)-6-(D-ribitylimino)-5,6-dihydrouracil. 5-Amino-6-(1-D-ribitylamino)uracil + L-Tyrosine + S-Adenosyl-L-methionine <=> 5-Amino-5-(4-hydroxybenzyl)-6-(D-ribitylimino)-5,6-dihydrouracil + Iminoglycine + L-Methionine + 5'-Deoxyadenosine (R12161, EC 2.5.1.147). Catalysed by FO synthase: ELQ87_22200.
2. 5-Amino-5-(4-hydroxybenzyl)-6-(D-ribitylimino)-5,6-dihydrouracil => 7,8-Didemethyl-8-hydroxy-5-deazariboflavin. 5-Amino-5-(4-hydroxybenzyl)-6-(D-ribitylimino)-5,6-dihydrouracil + S-Adenosyl-L-methionine <=> 7,8-Didemethyl-8-hydroxy-5-deazariboflavin + Ammonia + L-Methionine + 5'-Deoxyadenosine (R12162, EC 4.3.1.32). Catalysed by FO synthase: ELQ87_22200.
3. New starting compound: (2S)-2-Phospholactate => (2S)-Lactyl-2-diphospho-5'-guanosine. (2S)-2-Phospholactate + GTP <=> (2S)-Lactyl-2-diphospho-5'-guanosine + Diphosphate (R09397, EC 2.7.7.68). Catalysed by 2-phospho-L-lactate/phosphoenolpyruvate guanylyltransferase: cofC (ELQ87_11795).
4. (2S)-Lactyl-2-diphospho-5'-guanosine + 7,8-Didemethyl-8-hydroxy-5-deazariboflavin => Coenzyme F420-0. 7,8-Didemethyl-8-hydroxy-5-deazariboflavin + (2S)-Lactyl-2-diphospho-5'-guanosine <=> Coenzyme F420-0 + GMP (R09398, EC 2.7.8.28). Catalysed by LPPG:FO 2-phospho-L-lactate transferase: ELQ87_23320.
5. Coenzyme F420-0 => Coenzyme F420-1. Coenzyme F420-0 + GTP + L-Glutamate <=> Coenzyme F420-1 + GDP + Orthophosphate (R09399, EC 6.3.2.31). Catalysed by dehydro coenzyme F420 reductase / coenzyme F420-0:L-glutamate ligase / coenzyme F420-1:gamma-L-glutamate ligase: ELQ87_23315.
6. Coenzyme F420-1 => Coenzyme F420. Coenzyme F420-1 + GTP + L-Glutamate <=> Coenzyme F420 + GDP + Orthophosphate (R09400, EC 6.3.2.34). Catalysed by dehydro coenzyme F420 reductase / coenzyme F420-0:L-glutamate ligase / coenzyme F420-1:gamma-L-glutamate ligase: ELQ87_23315.

Formaldehyde assimilation, ribulose monophosphate pathway (module M00345, partly present):
1. D-Ribulose 5-phosphate + Formaldehyde => D-arabino-Hex-3-ulose 6-phosphate. Reaction R05338. No gene is listed for this step.
2. D-arabino-Hex-3-ulose 6-phosphate => D-Fructose 6-phosphate. Reaction R05339. No gene is listed for this step.
3. D-Fructose 6-phosphate => D-Fructose 1,6-bisphosphate. ATP + D-Fructose 6-phosphate <=> ADP + D-Fructose 1,6-bisphosphate (R00756, EC 2.7.1.11). Catalysed by ATP-dependent phosphofructokinase / diphosphate-dependent phosphofructokinase: ELQ87_12530, ELQ87_28720, ELQ87_33700.
4. D-Fructose 1,6-bisphosphate <=> D-Glyceraldehyde 3-phosphate. D-Fructose 1,6-bisphosphate <=> Glycerone phosphate + D-Glyceraldehyde 3-phosphate (R01068, EC 4.1.2.13). Catalysed by fructose-bisphosphate aldolase, class II: ELQ87_18150, ELQ87_35800.

Further reactions:
- Glycine => L-Serine. 5,10-Methylenetetrahydrofolate + Glycine + H2O <=> Tetrahydrofolate + L-Serine (R00945, EC 2.1.2.1). Catalysed by glycine hydroxymethyltransferase: ELQ87_12220, ELQ87_12815, ELQ87_15235.
- 2-Phospho-D-glycerate <=> Phosphoenolpyruvate. 2-Phospho-D-glycerate <=> Phosphoenolpyruvate + H2O (R00658, EC 4.2.1.11). Catalysed by enolase 1/2/3: ELQ87_01685, ELQ87_22985.
- Phosphoenolpyruvate => Oxaloacetate. Orthophosphate + Oxaloacetate <=> H2O + Phosphoenolpyruvate + CO2 (R00345, EC 4.1.1.31). Catalysed by phosphoenolpyruvate carboxylase: ELQ87_22845.
- Oxaloacetate => (S)-Malate. (S)-Malate + NAD+ <=> Oxaloacetate + NADH + H+ (R00342, EC 1.1.1.37). Catalysed by malate dehydrogenase: ELQ87_15340.
- Acetate <=> Acetyl phosphate. ATP + Acetate <=> ADP + Acetyl phosphate (R00315, EC 2.7.2.1). Catalysed by acetate kinase: ELQ87_12540.
- Acetyl phosphate <=> Acetyl-CoA. Acetyl-CoA + Orthophosphate <=> CoA + Acetyl phosphate (R00230, EC 2.3.1.8). Catalysed by phosphate acetyltransferase: ELQ87_12535.
- Acetate <=> Acetyl-CoA. ATP + Acetate + CoA <=> AMP + Diphosphate + Acetyl-CoA (R00235, EC 6.2.1.1). Catalysed by acetyl-CoA synthetase: ELQ87_07355, acs (ELQ87_17725), ELQ87_39010.
- D-Glyceraldehyde 3-phosphate => (5-Formylfuran-3-yl)methyl phosphate. (5-Formylfuran-3-yl)methyl phosphate + Orthophosphate + 2 H2O <=> 2 D-Glyceraldehyde 3-phosphate (R10935, EC 4.2.3.153). Catalysed by (5-formylfuran-3-yl)methyl phosphate synthase: ELQ87_03075.
- (2R)-3-Sulfolactate => 3-Sulfopyruvate. (2R)-3-Sulfolactate + NAD+ <=> 3-Sulfopyruvate + NADH + H+ (R07136, EC 1.1.1.37). Catalysed by malate dehydrogenase: ELQ87_15340.
- 3-Sulfopyruvate => Sulfoacetaldehyde. 3-Sulfopyruvate <=> Sulfoacetaldehyde + CO2 (R05774, EC 4.1.1.79). Catalysed by sulfopyruvate decarboxylase subunit alpha: ELQ87_39110; sulfopyruvate decarboxylase subunit beta: ELQ87_39105.
- D-Fructose 1,6-bisphosphate => D-Fructose 6-phosphate. D-Fructose 1,6-bisphosphate + H2O <=> D-Fructose 6-phosphate + Orthophosphate (R00762, EC 3.1.3.11). Catalysed by fructose-1,6-bisphosphatase II: glpX (ELQ87_14095).
- L-Serine => 5,10-Methylenetetrahydromethanopterin. L-Serine + 5,6,7,8-Tetrahydromethanopterin <=> 5,10-Methylenetetrahydromethanopterin + Glycine + H2O (R09099, EC 2.1.2.1). Catalysed by glycine hydroxymethyltransferase: ELQ87_12220, ELQ87_12815, ELQ87_15235.
- 2-Phospho-D-glycerate <=> 3-Phospho-D-glycerate (R01518, EC 5.4.2.11). Catalysed by 2,3-bisphosphoglycerate-dependent phosphoglycerate mutase: ELQ87_20970.
- Phosphoenolpyruvate => Enolpyruvoyl-2-diphospho-5'-guanosine. Phosphoenolpyruvate + GTP <=> Enolpyruvoyl-2-diphospho-5'-guanosine + Diphosphate (R12646, EC 2.7.7.105). Catalysed by 2-phospho-L-lactate/phosphoenolpyruvate guanylyltransferase: cofC.
- Enolpyruvoyl-2-diphospho-5'-guanosine + 7,8-Didemethyl-8-hydroxy-5-deazariboflavin => Dehydro coenzyme F420-0. Enolpyruvoyl-2-diphospho-5'-guanosine + 7,8-Didemethyl-8-hydroxy-5-deazariboflavin <=> GMP + Dehydro coenzyme F420-0 (R12648, EC 2.7.8.28). Catalysed by LPPG:FO 2-phospho-L-lactate transferase: ELQ87_23320.
- Dehydro coenzyme F420-0 => Coenzyme F420-0. Coenzyme F420-0 + FMN <=> Dehydro coenzyme F420-0 + Reduced FMN (R12720, EC 1.3.8.17). Catalysed by dehydro coenzyme F420 reductase / coenzyme F420-0:L-glutamate ligase / coenzyme F420-1:gamma-L-glutamate ligase: ELQ87_23315.
- Formate => CO2. Formate + NAD+ <=> H+ + CO2 + NADH (R00519, EC 1.17.1.9). Catalysed by formate dehydrogenase: ELQ87_10075; formate dehydrogenase subunit gamma: ELQ87_31240.
- Formaldehyde => Formate. Formaldehyde + NAD+ + H2O <=> Formate + NADH + H+ (R00604, EC 1.2.1.46). Catalysed by glutathione-independent formaldehyde dehydrogenase: fdhA (ELQ87_29645).
- S-(Hydroxymethyl)glutathione => S-Formylglutathione. S-(Hydroxymethyl)glutathione + NAD+ <=> S-Formylglutathione + NADH + H+ (R06983, EC 1.1.1.284). Catalysed by S-(hydroxymethyl)glutathione dehydrogenase / alcohol dehydrogenase: ELQ87_27820, ELQ87_31105, ELQ87_37870.

Compounds on the reference map, across all species:
CO2; Pyruvate; Acetyl-CoA; Acetate; Oxaloacetate; Glycine; Glyoxylate; Formate; L-Serine; Formaldehyde; Phosphoenolpyruvate; L-Tyrosine; D-Fructose 6-phosphate; Tetrahydrofolate; Glycerone phosphate; D-Glyceraldehyde 3-phosphate; Methanol; 5,10-Methylenetetrahydrofolate; (S)-Malate; Hydroxypyruvate; Glycerone; 3-Phospho-D-glycerate; D-Ribulose 5-phosphate; Methylamine; Acetyl phosphate; D-Xylulose 5-phosphate; CO; D-Glycerate; 2-Oxoadipate; D-Fructose 1,6-bisphosphate; Tyramine; Dimethylamine; Trimethylamine; Sulfoacetaldehyde; 2-Phospho-D-glycerate; Methanofuran; Coenzyme F420; Formylmethanofuran; O-Phospho-L-serine; S-Formylglutathione; N-Methyl-L-glutamate; Reduced coenzyme F420; Trimethylamine N-oxide; 5,6,7,8-Tetrahydromethanopterin; 5-Formyl-5,6,7,8-tetrahydromethanopterin; Methane; 3-Phosphonooxypyruvate; Coenzyme M; 2-(Methylthio)ethanesulfonate; 5,10-Methenyltetrahydromethanopterin; L-Malyl-CoA; 5,10-Methylenetetrahydromethanopterin; 5-Methyl-5,6,7,8-tetrahydromethanopterin; Coenzyme B; 5-Amino-6-(1-D-ribitylamino)uracil; Coenzyme M 7-mercaptoheptanoylthreonine-phosphate heterodisulfide; 3-Sulfopyruvate; D-arabino-Hex-3-ulose 6-phosphate; (2R)-O-Phospho-3-sulfolactate; (2R)-3-Sulfolactate; S-(Hydroxymethyl)glutathione; (R)-(Homo)2-citrate; 2-Oxopimelate; 2-Oxosuberate; 7-Oxoheptanoic acid; 7-Mercaptoheptanoic acid; 7-Mercaptoheptanoylthreonine; (-)-threo-Iso(homo)2-citrate; (R)-(Homo)3-citrate; (-)-threo-Iso(homo)3-citrate; 5-Methyl-H4SPT; Tetrahydrosarcinapterin; Coenzyme F420-3; Coenzyme F420-1; Coenzyme F420-0; 7,8-Didemethyl-8-hydroxy-5-deazariboflavin; (2S)-Lactyl-2-diphospho-5'-guanosine; (2S)-2-Phospholactate; cis-(Homo)2-aconitate; cis-(Homo)3-aconitate; gamma-Glutamyltyramine; (5-Formylfuran-3-yl)methyl phosphate; [5-(Aminomethyl)furan-3-yl]methyl phosphate; [5-(Aminomethyl)furan-3-yl]methyl diphosphate; (4-{4-[2-(gamma-L-Glutamylamino)ethyl]phenoxymethyl}furan-2-yl)methanamine; 5-Amino-5-(4-hydroxybenzyl)-6-(D-ribitylimino)-5,6-dihydrouracil; Dehydro coenzyme F420-0; Enolpyruvoyl-2-diphospho-5'-guanosine

Modules complete in this genome:
- Serine biosynthesis, glycerate-3P => serine (M00020)

Related pathways:
- Glycolysis / Gluconeogenesis; Pentose phosphate pathway; Glycine, serine and threonine metabolism; Lysine biosynthesis; Glyoxylate and dicarboxylate metabolism; Other carbon fixation pathways; Riboflavin metabolism; Folate biosynthesis; Nitrogen metabolism; Sulfur metabolism
